Organism: Triticum aestivum
Source: MapMan bin assignment (PLAZA 5.0)

Genes assigned to this bin (9):
- LOC123096624 (DDT domain-containing protein PTM)
- LOC123043843 (DDT domain-containing protein PTM)
- LOC123086363 (DDT domain-containing protein PTM)
- LOC123120263 (DDT domain-containing protein PTM)
- LOC123187628 (DDT domain-containing protein PTM)
- LOC123103020 (DDT domain-containing protein PTM)
- LOC123111191 (DDT domain-containing protein PTM)
- LOC543027 (hypthetical protein LOC543027)
- LOC123051713 (DDT domain-containing protein PTM)

MapMan bin: Chromatin organisation > nucleosome remodeling > ISWI chromatin remodeling complexes > ISWI-CDM complex > component DDP
Identifier: 12.4.2.2.1
Parent bin: Chromatin organisation > nucleosome remodeling > ISWI chromatin remodeling complexes > ISWI-CDM complex
